L-isoleucine biosynthesis in Ascoidea rubescens DSM 1968

Class: Amino-acid biosynthesis. Proteins placed by automatic annotation (unreviewed entries).

Sub-pathway: 2-oxobutanoate from L-threonine
Step 1 of 1: threonine ammonia-lyase (EC 4.3.1.19). Genes: ASCRUDRAFT_9659 (A0A1D2VCR9)
  L-threonine = 2-oxobutanoate + NH4(+) [RHEA:22108]

Sub-pathway: L-isoleucine from 2-oxobutanoate
Step 1 of 4: acetolactate synthase (EC 2.2.1.6). Genes: ASCRUDRAFT_36601 (A0A1D2VDP8)
  2 pyruvate + H(+) = (2S)-2-acetolactate + CO2 [RHEA:25249]
Step 2 of 4: ketol-acid reductoisomerase (NADP(+)) (EC 1.1.1.86); ketol-acid reductoisomerase [NAD(P)(+)] (EC 1.1.1.383). Genes: ASCRUDRAFT_73390 (A0A1D2VPP7)
  (2R)-2,3-dihydroxy-3-methylbutanoate + NADP(+) = (2S)-2-acetolactate + NADPH + H(+) [RHEA:22068]
  (2R,3R)-2,3-dihydroxy-3-methylpentanoate + NADP(+) = (S)-2-ethyl-2-hydroxy-3-oxobutanoate + NADPH + H(+) [RHEA:13493]
Step 3 of 4: dihydroxy-acid dehydratase (EC 4.2.1.9). Genes: ASCRUDRAFT_139372 (A0A1D2VK07)
  (2R,3R)-2,3-dihydroxy-3-methylpentanoate = (S)-3-methyl-2-oxopentanoate + H2O [RHEA:27694]
  (2R)-2,3-dihydroxy-3-methylbutanoate = 3-methyl-2-oxobutanoate + H2O [RHEA:24809]

Not placed at a step:
Other members. Genes: ASCRUDRAFT_75191 (A0A1D2VK93)
